A KEGG organism pathway
Organism: Podospora anserina (Eukaryotes > Fungi > Ascomycetes > Sordariomycetes)
The steps and any description are KEGG's general ones. This genome's genes are matched to them by orthology.

Reaction sequence 1:
Step 1: L-Glutamate => L-Glutamyl 5-phosphate. ATP + L-Glutamate <=> ADP + L-Glutamyl 5-phosphate (R00239, EC 2.7.2.11). Catalysed by glutamate 5-kinase: PODANSg5248.
Step 2: L-Glutamyl 5-phosphate => L-Glutamate 5-semialdehyde. L-Glutamate 5-semialdehyde + Orthophosphate + NADP+ <=> L-Glutamyl 5-phosphate + NADPH + H+ (R03313, EC 1.2.1.41). Catalysed by glutamate-5-semialdehyde dehydrogenase: PODANSg7878.
Step 3: L-Glutamate 5-semialdehyde <=> (S)-1-Pyrroline-5-carboxylate. L-Glutamate 5-semialdehyde <=> (S)-1-Pyrroline-5-carboxylate + H2O (R03314). Non-enzymatic.
Step 4: (S)-1-Pyrroline-5-carboxylate <=> L-Proline. L-Proline + NADP+ <=> (S)-1-Pyrroline-5-carboxylate + NADPH + H+ (R01251, EC 1.5.1.2). Catalysed by pyrroline-5-carboxylate reductase: PODANSg5401.

Reaction sequence 2:
Step 1: L-Arginine => L-Ornithine. L-Arginine + H2O <=> L-Ornithine + Urea (R00551, EC 3.5.3.1). Catalysed by arginase: PODANSg2700.
Step 2: L-Ornithine => Putrescine. L-Ornithine <=> Putrescine + CO2 (R00670, EC 4.1.1.17). Catalysed by ornithine decarboxylase: PODANSg8052.

Reaction sequence 3 (genes listed for only part of it):
Step 1: L-Ornithine <=> L-Glutamate 5-semialdehyde. L-Ornithine + 2-Oxoglutarate <=> L-Glutamate 5-semialdehyde + L-Glutamate (R00667, EC 2.6.1.13). Catalysed by ornithine--oxo-acid transaminase: PODANSg5491.
Step 2: L-Glutamate 5-semialdehyde <=> (S)-1-Pyrroline-5-carboxylate. L-Glutamate 5-semialdehyde <=> (S)-1-Pyrroline-5-carboxylate + H2O (R03314). Non-enzymatic.
Step 3: (S)-1-Pyrroline-5-carboxylate <=> L-Proline. L-Proline + NAD+ <=> (S)-1-Pyrroline-5-carboxylate + NADH + H+ (R01248, EC 1.5.1.2). Catalysed by pyrroline-5-carboxylate reductase: PODANSg5401. Alternatively: Reaction R01251 (PODANSg5401), as in step 4 of reaction sequence 1.
Step 4: L-Proline => (S)-1-Pyrroline-5-carboxylate. Reaction R01253. No gene is listed for this step.

Reaction sequence 4 (genes listed for only part of it):
Step 1: L-Arginine => Agmatine. Reaction R00566. No gene is listed for this step.
Step 2: Agmatine => Putrescine. Reaction R01157. No gene is listed for this step.
Step 3: New starting compound: S-Adenosyl-L-methionine => S-Adenosylmethioninamine. S-Adenosyl-L-methionine + H+ <=> S-Adenosylmethioninamine + CO2 (R00178, EC 4.1.1.50). Catalysed by S-adenosylmethionine decarboxylase: PODANSg8610.
Step 4: S-Adenosylmethioninamine + Putrescine => Spermidine. S-Adenosylmethioninamine + Putrescine <=> 5'-Methylthioadenosine + Spermidine (R01920, EC 2.5.1.16). Catalysed by spermidine synthase: PODANSg8881.

Reaction sequence 5 (genes listed for only part of it):
Step 1: Putrescine => N-Acetylputrescine. Reaction R01156. No gene is listed for this step.
Step 2: N-Acetylputrescine => N4-Acetylaminobutanal. N-Acetylputrescine + H2O + Oxygen <=> N4-Acetylaminobutanal + Ammonia + Hydrogen peroxide (R04025, EC 1.4.3.4). Catalysed by monoamine oxidase: PODANSg2788.
Step 3: N4-Acetylaminobutanal => 4-Acetamidobutanoate. N4-Acetylaminobutanal + NAD+ + H2O <=> 4-Acetamidobutanoate + NADH + H+ (R05050, EC 1.2.1.3). Catalysed by aldehyde dehydrogenase (NAD+): PODANSg7034, PODANSg3433, PODANSg4863.
Step 4: 4-Acetamidobutanoate => 4-Aminobutanoate. Reaction R01987. No gene is listed for this step.

Further reactions:
- L-Glutamate 5-semialdehyde => L-Glutamate. L-Glutamate 5-semialdehyde + NADP+ + H2O <=> L-Glutamate + NADPH + H+ (R13148, EC 1.2.1.88). Catalysed by 1-pyrroline-5-carboxylate dehydrogenase: PODANSg5887.
- 4-Guanidinobutanamide => 4-Guanidinobutanoate. 4-Guanidinobutanamide + H2O <=> 4-Guanidinobutanoate + Ammonia (R03180, EC 3.5.1.4). Catalysed by amidase: PODANSg4306, PODANSg3847, PODANSg6065, PODANSg7036, PODANSg09908, PODANS72p084, PODANSg6066.
- 4-Aminobutyraldehyde => 4-Aminobutanoate. 4-Aminobutyraldehyde + NADP+ + H2O <=> 4-Aminobutanoate + NADPH + H+ (R01986, EC 1.2.1.3). Catalysed by aldehyde dehydrogenase (NAD+): PODANSg7034, PODANSg3433, PODANSg4863.
- 4-Aminobutyraldehyde => 4-Aminobutanoate. 4-Aminobutyraldehyde + NAD+ + H2O <=> 4-Aminobutanoate + NADH + H+ (R02549, EC 1.2.1.3). Catalysed by aldehyde dehydrogenase (NAD+): PODANSg7034, PODANSg3433, PODANSg4863.
- L-Glutamate 5-semialdehyde => L-Glutamate. L-Glutamate 5-semialdehyde + NAD+ + H2O <=> L-Glutamate + NADH + H+ (R00245, EC 1.2.1.88). Catalysed by 1-pyrroline-5-carboxylate dehydrogenase: PODANSg5887.
- (S)-1-Pyrroline-5-carboxylate => L-Glutamate. (S)-1-Pyrroline-5-carboxylate + NAD+ + 2 H2O <=> L-Glutamate + NADH + H+ (R00707, EC 1.2.1.88). Catalysed by 1-pyrroline-5-carboxylate dehydrogenase: PODANSg5887.
- L-Proline => Hydroxyproline. L-Proline + 2-Oxoglutarate + Oxygen <=> Hydroxyproline + Succinate + CO2 (R01252, EC 1.14.11.2). Catalysed by prolyl 4-hydroxylase: PODANSg1073, PODANSg4791, PODANSg6886, PODANSg09799.
- L-1-Pyrroline-3-hydroxy-5-carboxylate => Hydroxyproline. Hydroxyproline + NAD+ <=> L-1-Pyrroline-3-hydroxy-5-carboxylate + NADH + H+ (R03291, EC 1.5.1.2). Catalysed by pyrroline-5-carboxylate reductase: PODANSg5401.
- L-1-Pyrroline-3-hydroxy-5-carboxylate => Hydroxyproline. Hydroxyproline + NADP+ <=> L-1-Pyrroline-3-hydroxy-5-carboxylate + NADPH + H+ (R03293, EC 1.5.1.2). Catalysed by pyrroline-5-carboxylate reductase: PODANSg5401.
- L-4-Hydroxyglutamate semialdehyde => L-erythro-4-Hydroxyglutamate. L-erythro-4-Hydroxyglutamate + NADH + H+ <=> L-4-Hydroxyglutamate semialdehyde + NAD+ + H2O (R05051, EC 1.2.1.88). Catalysed by 1-pyrroline-5-carboxylate dehydrogenase: PODANSg5887.
- L-erythro-4-Hydroxyglutamate => (4R)-4-Hydroxy-2-oxoglutarate. L-erythro-4-Hydroxyglutamate + 2-Oxoglutarate <=> (4R)-4-Hydroxy-2-oxoglutarate + L-Glutamate (R05052, EC 2.6.1.1). Catalysed by aspartate aminotransferase, cytoplasmic: PODANSg463; aspartate aminotransferase, mitochondrial: PODANSg513.
- (4R)-4-Hydroxy-2-oxoglutarate => Glyoxylate + Pyruvate. (4R)-4-Hydroxy-2-oxoglutarate <=> Pyruvate + Glyoxylate (R00471, EC 4.1.3.16). Catalysed by 4-hydroxy-2-oxoglutarate aldolase: PODANSg09878, PODANSg3113, PODANSg3131.
- L-1-Pyrroline-3-hydroxy-5-carboxylate => L-erythro-4-Hydroxyglutamate. L-1-Pyrroline-3-hydroxy-5-carboxylate + NAD+ + 2 H2O <=> L-erythro-4-Hydroxyglutamate + NADH + H+ (R04444, EC 1.2.1.88). Catalysed by 1-pyrroline-5-carboxylate dehydrogenase: PODANSg5887.
- L-1-Pyrroline-3-hydroxy-5-carboxylate => L-erythro-4-Hydroxyglutamate. L-1-Pyrroline-3-hydroxy-5-carboxylate + NADP+ + 2 H2O <=> L-erythro-4-Hydroxyglutamate + NADPH + H+ (R04445, EC 1.2.1.88). Catalysed by 1-pyrroline-5-carboxylate dehydrogenase: PODANSg5887.
- D-Proline => 1-Pyrroline-2-carboxylate. D-Proline + Oxygen <=> 1-Pyrroline-2-carboxylate + Hydrogen peroxide (R02894, EC 1.4.3.3). Catalysed by D-amino-acid oxidase: PODANS72p037, PODANSg5857.

Other genes on the map:
- PODANSg7908: hypothetical protein [K25365; EC 3.5.3.7, 3.5.3.10]
- PODANSg4119: hypothetical protein [K25365; EC 3.5.3.7, 3.5.3.10]

Name of this pathway: Arginine and proline metabolism - Podospora anserina
KEGG pathway pan00330
Class: Metabolism > Amino acid metabolism

Modules complete in this genome:
- Polyamine biosynthesis, arginine => ornithine => putrescine (M00134)
- Proline biosynthesis, glutamate => proline (M00015)
